(R)-mevalonate biosynthesis in Spirodela intermedia

Class: Metabolic intermediate biosynthesis. Proteins placed by automatic annotation (unreviewed entries).

Sub-pathway: (R)-mevalonate from acetyl-CoA
Step 2 of 3: hydroxymethylglutaryl-CoA synthase (EC 2.3.3.10). Genes: SI8410_07010508 (A0A7I8KRY5)
  acetoacetyl-CoA + acetyl-CoA + H2O = (3S)-3-hydroxy-3-methylglutaryl-CoA + CoA + H(+) [RHEA:10188]
Step 3 of 3: hydroxymethylglutaryl-CoA reductase (NADPH) (EC 1.1.1.34). Genes: SI8410_06008666 (A0A7I8KK04)
  (R)-mevalonate + 2 NADP(+) + CoA = (3S)-3-hydroxy-3-methylglutaryl-CoA + 2 NADPH + 2 H(+) [RHEA:15989]
